# Pyrimidine metabolism - Gardnerella piotii
KEGG pathway gpt00240
Organism: Gardnerella piotii (Prokaryotes > Bacteria > Actinomycetota > Gardnerella)
Derived from the reference map by orthology, which does not show that the pathway is active here.
Only part of this genome's gene assignments is listed here.
Class: Metabolism > Nucleotide metabolism

## Pyrimidine ribonucleotide biosynthesis, UMP => UDP/UTP,CDP/CTP (module M00052, partly present)
1) UMP <=> UDP. ATP + UMP <=> ADP + UDP (R00158, EC 2.7.4.22). Catalysed by uridylate kinase: pyrH (K9E43_00220).
2) UDP <=> UTP. Reaction R00156.
3) UTP => CTP. ATP + UTP + Ammonia <=> ADP + Orthophosphate + CTP (R00571, EC 6.3.4.2). Catalysed by CTP synthase: K9E43_05140. Alternatively: ATP + UTP + L-Glutamine + H2O <=> ADP + Orthophosphate + CTP + L-Glutamate (R00573, EC 6.3.4.2). Catalysed by CTP synthase: K9E43_05140.
4) CTP <=> CDP. Reaction R00570.

## Pyrimidine deoxyribonucleotide biosynthesis, UDP => dTTP (module M00938, partly present)
1) UDP => dUDP. dUDP + Thioredoxin disulfide + H2O <=> Thioredoxin + UDP (R02018, EC 1.17.4.1). Catalysed by ribonucleoside-diphosphate reductase alpha chain: nrdE (K9E43_03850); ribonucleoside-diphosphate reductase beta chain: nrdF (K9E43_03845).
2) dUDP <=> dUTP. Reaction R02331.
3) dUTP => dUMP. dUTP + H2O <=> dUMP + Diphosphate (R02100, EC 3.6.1.23). Catalysed by dUTP diphosphatase: dut (K9E43_05575).
4) dUMP => dTMP. Reaction R02101 or R06613.
5) dTMP => dTDP. ATP + dTMP <=> ADP + dTDP (R02094, EC 2.7.4.9). Catalysed by dTMP kinase: tmk (K9E43_02645).
6) dTDP <=> dTTP. Reaction R02093.

## Further reactions
* L-Glutamine => Carbamoyl phosphate. 2 ATP + L-Glutamine + HCO3- + H2O <=> 2 ADP + Orthophosphate + L-Glutamate + Carbamoyl phosphate (R00575, EC 6.3.5.5). Catalysed by carbamoyl-phosphate synthase large subunit: carB (K9E43_06065); carbamoyl-phosphate synthase small subunit: carA (K9E43_06060).
* Carbamoyl phosphate => N-Carbamoyl-L-aspartate. Carbamoyl phosphate + L-Aspartate <=> Orthophosphate + N-Carbamoyl-L-aspartate (R01397, EC 2.1.3.2). Catalysed by aspartate carbamoyltransferase catalytic subunit: pyrB (K9E43_06010).
* N-Carbamoyl-L-aspartate <=> (S)-Dihydroorotate. (S)-Dihydroorotate + H2O <=> N-Carbamoyl-L-aspartate (R01993, EC 3.5.2.3). Catalysed by dihydroorotase: pyrC (K9E43_06015).
* Orotate + 5-Phospho-alpha-D-ribose 1-diphosphate <=> Orotidine 5'-phosphate. Orotidine 5'-phosphate + Diphosphate <=> Orotate + 5-Phospho-alpha-D-ribose 1-diphosphate (R01870, EC 2.4.2.10). Catalysed by orotate phosphoribosyltransferase: pyrE (K9E43_06035).
* Orotidine 5'-phosphate => UMP. Orotidine 5'-phosphate <=> UMP + CO2 (R00965, EC 4.1.1.23). Catalysed by orotidine-5'-phosphate decarboxylase: pyrF (K9E43_06020), pyrF (K9E43_06070).
* Uracil => UMP. UMP + Diphosphate <=> Uracil + 5-Phospho-alpha-D-ribose 1-diphosphate (R00966, EC 2.4.2.9). Catalysed by uracil phosphoribosyltransferase: upp (K9E43_03400).
* Uridine => Uracil. Uridine + H2O <=> Uracil + D-Ribose (R01080, EC 3.2.2.3). Catalysed by inosine/uridine nucleosidase: K9E43_04850.
* dUMP => dUDP. ATP + dUMP <=> ADP + dUDP (R02098, EC 2.7.4.9). Catalysed by dTMP kinase: tmk.
* dTTP => dTMP. dTTP + H2O <=> dTMP + Diphosphate (R11323, EC 3.6.1.-). Catalysed by nucleoside triphosphate pyrophosphatase: K9E43_02435.
* UTP => UMP. UTP + H2O <=> UMP + Diphosphate (R00662, EC 3.6.1.-). Catalysed by nucleoside triphosphate pyrophosphatase: K9E43_02435.
* UTP => dUTP. UTP + Formate <=> dUTP + CO2 + H2O (R11635, EC 1.1.98.6). Catalysed by ribonucleoside-triphosphate reductase (formate): nrdD (K9E43_02010).
* CTP => CMP. CTP + H2O <=> CMP + Diphosphate (R00515, EC 3.6.1.-). Catalysed by nucleoside triphosphate pyrophosphatase: K9E43_02435.
* CDP => dCDP. dCDP + Thioredoxin disulfide + H2O <=> Thioredoxin + CDP (R02024, EC 1.17.4.1). Catalysed by ribonucleoside-diphosphate reductase alpha chain: nrdE; ribonucleoside-diphosphate reductase beta chain: nrdF.
* dCTP => dUTP. dCTP + H2O <=> dUTP + Ammonia (R02325, EC 3.5.4.13). Catalysed by dCTP deaminase: dcd (K9E43_02915).
* CTP => dCTP. CTP + Formate <=> dCTP + CO2 + H2O (R11636, EC 1.1.98.6). Catalysed by ribonucleoside-triphosphate reductase (formate): nrdD.
